RNA biosynthesis > RNA polymerase I-dependent transcription > CCG-interacting transcriptional regulator (CBP)
Populus trichocarpa, MapMan bin assignment (PLAZA 5.0)

Identifier: 15.2.4
Parent bin: RNA biosynthesis > RNA polymerase I-dependent transcription

Genes assigned to this bin (1):
- LOC7457513 (CCG-binding protein 1)
